Spermine biosynthesis

Organism: Oryza meyeriana var. granulata
Source: Plant Reactome R-OGR-1119317; GO: spermine biosynthetic process (GO:0006597)

Inferred computationally, by protein orthology, from the curated rice pathway; names of forms and residue numbers follow that pathway's proteins.

Parent pathway: Amine and polyamine biosynthesis

Steps in order:

Reaction 1: Adenosylmethionine decarboxylase
AdoMet → CO2 + dc-AdoMet
Location: cytosol
Catalysed by: Homologues of adenosinemethionine decarboxylase (LOC_Os04g42090), adenosylmethionine decarboxylase activity (EC 4.1.1.50)
Where:
  AdoMet = S-adenosyl-L-methionine zwitterion
  dc-AdoMet = S-adenosylmethioninaminium
  Homologues of adenosinemethionine decarboxylase (LOC_Os04g42090) = any of GrLcomp100684_c0_seq1, GrLcomp99467_c0_seq1, GrLcomp100684_c0_seq4, GrLcomp100684_c0_seq2, GrLcomp100684_c0_seq3, GrLcomp99467_c0_seq2
Followed by: step 2
Leads on, in another pathway, to: Spermidine synthase (in Spermidine biosynthesis)

Reaction 2: Spermine synthase
dc-AdoMet + SPM → 5'-methylthioadenosine + SPN
Location: cytosol
Catalysed by: Homologues of spermidine synthase (LOC_OS06G33710.1), spermine synthase activity (EC 2.5.1.22)
Where:
  SPM = spermidine(3+)
  5'-methylthioadenosine = 5'-S-methyl-5'-thioadenosine
  SPN = spermine(4+)
  Homologues of spermidine synthase (LOC_OS06G33710.1) = any of GrLcomp129331_c0_seq1, GrLcomp106925_c0_seq10, GrLcomp29783_c1_seq1, GrLcomp29783_c1_seq2, GrLcomp107463_c0_seq15, GrLcomp106925_c0_seq11, GrLcomp64141_c0_seq1, GrLcomp76132_c0_seq1

Members (14): GrLcomp100684_c0_seq1, GrLcomp100684_c0_seq2, GrLcomp100684_c0_seq3, GrLcomp100684_c0_seq4, GrLcomp106925_c0_seq10, GrLcomp106925_c0_seq11, GrLcomp107463_c0_seq15, GrLcomp129331_c0_seq1, GrLcomp29783_c1_seq1, GrLcomp29783_c1_seq2, GrLcomp64141_c0_seq1, GrLcomp76132_c0_seq1, GrLcomp99467_c0_seq1, GrLcomp99467_c0_seq2